EMBL GEMs Algicola sagamiensis DSM 14643: Cofactor and Prosthetic Group Biosynthesis
Organism: Algicola sagamiensis DSM 14643
134 reactions and 129 genes.
The model file names no subsystems; reactions are grouped by the subsystem or pathway that their identifiers have in BiGG, VMH, KEGG or MetaCyc, so a group may be only a fragment of its pathway.

1. 4-amino-4-deoxychorismate synthase (ADCS), EC 2.6.1.85
   Chorismate + L-Glutamine => 4-amino-4-deoxychorismate + L-Glutamate  (cytosol)
   Genes: WP_018692549.1 and WP_018693915.1

2. 4-aminobenzoate synthase (ADCL), EC 4.1.3.38
   4-amino-4-deoxychorismate => 4-Aminobenzoate + H+ + Pyruvate  (cytosol)
   Genes: WP_018693215.1 or WP_018693216.1

3. Dihydropteroate synthase (DHPS2), EC 2.5.1.15
   4-Aminobenzoate + 6-hydroxymethyl-dihydropterin pyrophosphate => Dihydropteroate + Diphosphate  (cytosol)
   Genes: WP_018692932.1

4. Dihydrofolate synthase (DHFS), EC 6.3.2.17
   ATP + Dihydropteroate + L-Glutamate => ADP + 7,8-Dihydrofolate + H+ + Phosphate  (cytosol)
   Genes: WP_018691811.1

5. Dihydrofolate reductase (DHFR), EC 1.5.1.3
   7,8-Dihydrofolate + H+ + NADPH <=> NADP+ + 5,6,7,8-Tetrahydrofolate  (cytosol)
   Genes: WP_018692978.1 or WP_018694462.1

6. 1-deoxy-D-xylulose 5-phosphate synthase (DXPS), EC 2.2.1.7
   Glyceraldehyde 3-phosphate + H+ + Pyruvate => CO2 + 1-deoxy-D-xylulose 5-phosphate  (cytosol)
   Genes: WP_018691047.1

7. 1-deoxy-D-xylulose reductoisomerase (DXPRIi), EC 1.1.1.267
   1-deoxy-D-xylulose 5-phosphate + H+ + NADPH => 2-C-methyl-D-erythritol 4-phosphate + NADP+  (cytosol)
   Genes: WP_018691073.1

8. 2-C-methyl-D-erythritol 4-phosphate cytidylyltransferase (MEPCT), EC 2.7.7.60
   2-C-methyl-D-erythritol 4-phosphate + CTP + H+ => 4-(cytidine 5'-diphospho)-2-C-methyl-D-erythritol + Diphosphate  (cytosol)
   Genes: WP_018692338.1

9. 4-(cytidine 5'-diphospho)-2-C-methyl-D-erythritol kinase (CDPMEK), EC 2.7.1.148
   4-(cytidine 5'-diphospho)-2-C-methyl-D-erythritol + ATP => 2-phospho-4-(cytidine 5'-diphospho)-2-C-methyl-D-erythritol + ADP + H+  (cytosol)
   Genes: WP_018690835.1

10. 2-C-methyl-D-erythritol 2,4-cyclodiphosphate synthase (MECDPS), EC 4.6.1.12
   2-phospho-4-(cytidine 5'-diphospho)-2-C-methyl-D-erythritol => 2-C-methyl-D-erythritol 2,4-cyclodiphosphate + CMP  (cytosol)
   Genes: WP_018692339.1

11. 2C-methyl-D-erythritol 2,4 cyclodiphosphate dehydratase (MECDPDH2)
   2-C-methyl-D-erythritol 2,4-cyclodiphosphate + NADH => 1-hydroxy-2-methyl-2-(E)-butenyl 4-diphosphate + H2O + NAD+  (cytosol)
   Genes: WP_018693456.1

12. 1-hydroxy-2-methyl-2-(E)-butenyl 4-diphosphate reductase (dmpp) (DMPPS), EC 1.17.1.2
   H+ + 1-hydroxy-2-methyl-2-(E)-butenyl 4-diphosphate + NADH => Dimethylallyl diphosphate + H2O + NAD+  (cytosol)
   Genes: WP_018692897.1 or WP_018694489.1

13. Dimethylallyltranstransferase (DMATT), EC 2.5.1.1
   Dimethylallyl diphosphate + Isopentenyl diphosphate => Geranyl diphosphate + Diphosphate  (cytosol)
   Genes: WP_018691048.1

14. Geranyltranstransferase (GRTT), EC 2.5.1.10
   Geranyl diphosphate + Isopentenyl diphosphate => Farnesyl diphosphate + Diphosphate  (cytosol)
   Genes: WP_018691048.1

15. Heme O synthase (HEMEOS), EC 2.5.1.-
   Farnesyl diphosphate + H2O + Protoheme => Heme O + Diphosphate  (cytosol)
   Genes: WP_018691365.1

16. Octaprenyl pyrophosphate synthase (OCTDPS), EC 2.5.1.90
   Farnesyl diphosphate + 5 Isopentenyl diphosphate => All-trans-Octaprenyl diphosphate + 5 Diphosphate  (cytosol)
   Genes: WP_018692982.1

17. 1,4-dihydroxy-2-naphthoate octaprenyltransferase (DHNAOT)
   1,4-Dihydroxy-2-naphthoate + All-trans-Octaprenyl diphosphate => 2-Demethylmenaquinone 8 + CO2 + H+ + Diphosphate  (cytosol)

18. S-adenosylmethione:2-demethylmenaquinone methyltransferase (AMMQT8_2)
   2-Demethylmenaquinone 8 + S-Adenosyl-L-methionine => S-Adenosyl-L-homocysteine + H+ + Menaquinone 8  (cytosol)
   Genes: WP_018691301.1 or WP_018692360.1

19. L-aspartate oxidase (ASPO4)
   L-Aspartate + Menaquinone 8 => H+ + Iminoaspartate + Menaquinol 8  (cytosol)
   Genes: WP_018693156.1

20. Quinolinate synthase (QULNS), EC 2.5.1.72
   Dihydroxyacetone phosphate + Iminoaspartate => 2 H2O + Phosphate + Quinolinate  (cytosol)
   Genes: WP_018691103.1

21. Nicotinate-nucleotide diphosphorylase (carboxylating) (NNDPR), EC 2.4.2.19
   2 H+ + 5-Phospho-alpha-D-ribose 1-diphosphate + Quinolinate => CO2 + Nicotinate D-ribonucleotide + Diphosphate  (cytosol)
   Genes: WP_018692076.1

22. Hydroxybenzoate octaprenyltransferase (HBZOPT), EC 2.5.1.39
   4-Hydroxybenzoate + All-trans-Octaprenyl diphosphate => 3-Octaprenyl-4-hydroxybenzoate + Diphosphate  (cytosol)
   Genes: WP_018692174.1

23. Octaprenyl-hydroxybenzoate decarboxylase (OPHBDC), EC 4.1.1.98
   3-Octaprenyl-4-hydroxybenzoate + H+ => 2-Octaprenylphenol + CO2  (cytosol)
   Genes: WP_018691262.1

24. 2-Octaprenylphenol hydroxylase (OPHHX)
   2-Octaprenylphenol + 0.5 O2 => 2-Octaprenyl-6-hydroxyphenol  (cytosol)
   Genes: WP_026317727.1

25. Undecaprenyl diphosphate synthase (UDCPDPS), EC 2.5.1, 2.5.1.31, 2.5.1.
   Farnesyl diphosphate + 8 Isopentenyl diphosphate => 8 Diphosphate + Undecaprenyl diphosphate  (cytosol)
   Genes: WP_018691075.1

26. 1-hydroxy-2-methyl-2-(E)-butenyl 4-diphosphate reductase (ipdp) (IPDPS), EC 1.17.1.2
   H+ + 1-hydroxy-2-methyl-2-(E)-butenyl 4-diphosphate + NADH => H2O + Isopentenyl diphosphate + NAD+  (cytosol)
   Genes: WP_018692897.1 or WP_018694489.1

27. 2C-methyl-D-erythritol 2,4 cyclodiphosphate dehydratase (MECDPDH5)
   2-C-methyl-D-erythritol 2,4-cyclodiphosphate + 2 Flavodoxin reduced + H+ => 2 Flavodoxin semi oxidized + 1-hydroxy-2-methyl-2-(E)-butenyl 4-diphosphate + H2O  (cytosol)
   Genes: (WP_018693290.1 and WP_018693456.1) or (WP_018693456.1 and WP_026317825.1)

28. Pyridoxine 5'-phosphate synthase (PDX5PS)
   1-deoxy-D-xylulose 5-phosphate + NAD+ + O-Phospho-4-hydroxy-L-threonine => CO2 + H+ + 2 H2O + NADH + Pyridoxine 5'-phosphate + Phosphate  (cytosol)
   Genes: WP_018692972.1 and WP_018693449.1

29. Pyridoxine 5'-phosphate oxidase (PDX5POi), EC 1.4.3.5
   O2 + Pyridoxine 5'-phosphate => Hydrogen peroxide + Pyridoxal 5'-phosphate  (cytosol)
   Genes: WP_018690723.1 or WP_018692138.1

30. D-alanine transaminase (ALATA_D2)
   D-Alanine + Pyridoxal 5'-phosphate => Pyridoxamine 5'-phosphate + Pyruvate  (cytosol)
   Genes: WP_018694033.1

31. Pyridoxamine 5'-phosphate oxidase (PYAM5PO), EC 1.4.3.5
   H2O + O2 + Pyridoxamine 5'-phosphate => Hydrogen peroxide + Ammonium + Pyridoxal 5'-phosphate  (cytosol)
   Genes: WP_018690723.1 or WP_018692138.1

32. Alanine transaminase (ALATA_L2)
   L-Alanine + Pyridoxal 5'-phosphate => Pyridoxamine 5'-phosphate + Pyruvate  (cytosol)
   Genes: WP_018694033.1

33. Thiazole phosphate synthesis (THZPSN)
   ATP + L-Cysteine + 1-deoxy-D-xylulose 5-phosphate + L-Tyrosine => 4-Methyl-5-(2-phosphoethyl)-thiazole + L-Alanine + AMP + CO2 + H+ + H2O + Diphosphate + 4-Hydroxy-benzyl alcohol  (cytosol)
   Genes: WP_018694040.1 or WP_051090625.1

34. Thiamine-phosphate diphosphorylase (TMPPP), EC 2.5.1.3
   2-Methyl-4-amino-5-hydroxymethylpyrimidine diphosphate + 4-Methyl-5-(2-phosphoethyl)-thiazole + H+ => Diphosphate + Thiamin monophosphate  (cytosol)
   Genes: WP_018694311.1

35. Thiamine-phosphate kinase (TMPK), EC 2.7.4.16
   ATP + Thiamin monophosphate => ADP + Thiamine diphosphate  (cytosol)
   Genes: WP_018693255.1 or WP_018694040.1

36. Thiamin pyrophosphatase (TDP), EC 3.6.1.15
   H2O + Thiamine diphosphate => H+ + Phosphate + Thiamin monophosphate  (cytosol)
   Genes: WP_018692653.1

37. Gamma-glutamylcysteine synthetase (GLUCYS), EC 6.3.2.2
   ATP + L-Cysteine + L-Glutamate => ADP + Gamma-L-Glutamyl-L-cysteine + H+ + Phosphate  (cytosol)
   Genes: WP_018691740.1

38. Glutathione synthetase (GTHS), EC 6.3.2.3
   ATP + Gamma-L-Glutamyl-L-cysteine + Glycine => ADP + Reduced glutathione + H+ + Phosphate  (cytosol)
   Genes: WP_018693625.1

39. Formaldehyde glutathione ligase (spontaneous) (FALGTHLs), EC 4.4.1.22
   Formaldehyde + Reduced glutathione <=> Hydroxymethylglutathione  (cytosol)
   Genes: none (spontaneous)

40. Formaldehyde dehydrogenase (FALDH2), EC 1.1.1, 1.1.1.284
   Hydroxymethylglutathione + NAD+ <=> S-Formylglutathione + H+ + NADH  (cytosol)
   Genes: WP_018693119.1

41. S-Formylglutathione hydralase (SFGTHi), EC 3.1.2.12
   S-Formylglutathione + H2O => Formate + Reduced glutathione + H+  (cytosol)
   Genes: WP_026317955.1

42. Glutathione oxidoreductase (GTHOr), EC 1.8.1.7
   Oxidized glutathione + H+ + NADPH <=> 2 Reduced glutathione + NADP+  (cytosol)
   Genes: WP_018693860.1

43. Glutamyl-tRNA synthetase (GLUTRS), EC 6.1.1.24
   ATP + L-Glutamate + TRNA (Glu) => AMP + L-Glutamyl-tRNA(Glu) + Diphosphate  (cytosol)
   Genes: WP_018692037.1 or WP_026317641.1

44. Glutamyl-tRNA reductase (GLUTRR), EC 1.2.1.70
   L-Glutamyl-tRNA(Glu) + H+ + NADPH => L-Glutamate 1-semialdehyde + NADP+ + TRNA (Glu)  (cytosol)
   Genes: WP_018690833.1

45. Glutamate-1-semialdehyde aminotransferase (G1SAT), EC 5.4.3.8
   L-Glutamate 1-semialdehyde <=> 5-Amino-4-oxopentanoate  (cytosol)
   Genes: WP_018691168.1 or WP_018692244.1 or WP_018693931.1

46. Porphobilinogen synthase (PPBNGS), EC 4.2.1.24
   2 5-Amino-4-oxopentanoate => H+ + 2 H2O + Porphobilinogen  (cytosol)
   Genes: WP_018691254.1

47. Hydroxymethylbilane synthase (HMBS), EC 4.3.1.8
   H2O + 4 Porphobilinogen => Hydroxymethylbilane + 4 Ammonium  (cytosol)
   Genes: WP_018691284.1

48. Uroporphyrinogen-III synthase (UPP3S), EC 4.2.1.75
   Hydroxymethylbilane => H2O + Uroporphyrinogen III  (cytosol)
   Genes: WP_018691283.1

49. Uroporphyrinogen methyltransferase (UPP3MT), EC 2.1.1.107
   2 S-Adenosyl-L-methionine + Uroporphyrinogen III => 2 S-Adenosyl-L-homocysteine + Dihydrosirohydrochlorin + H+  (cytosol)
   Genes: WP_018691282.1 or WP_018691426.1

50. Sirohydrochlorin dehydrogenase (NAD) (SHCHD2), EC 1.3.1.76
   Dihydrosirohydrochlorin + NAD+ => H+ + NADH + Sirohydrochlorin  (cytosol)
   Genes: WP_018691426.1

51. Sirohydrochlorin ferrochelatase (SHCHF), EC 4.99.1.4
   Fe2+ + Sirohydrochlorin => 3 H+ + Siroheme  (cytosol)
   Genes: WP_018691426.1

52. Uroporphyrinogen decarboxylase (uroporphyrinogen III) (UPPDC1), EC 4.1.1.37
   4 H+ + Uroporphyrinogen III => 4 CO2 + Coproporphyrinogen III  (cytosol)
   Genes: WP_018692237.1

53. Coproporphyrinogen oxidase (O2 required) (CPPPGO), EC 1.3.3.3
   Coproporphyrinogen III + 2 H+ + O2 => 2 CO2 + 2 H2O + Protoporphyrinogen IX  (cytosol)
   Genes: WP_018694375.1

54. Protoporphyrinogen oxidase (aerobic) (PPPGO), EC 1.3.3.4
   1.5 O2 + Protoporphyrinogen IX => 3 H2O + Protoporphyrin  (cytosol)
   Genes: WP_018690831.1 or WP_026317841.1

55. Ferrochelatase (FCLT), EC 4.99.1.1
   Fe2+ + Protoporphyrin => 2 H+ + Protoheme  (cytosol)
   Genes: WP_018690899.1

56. Oxygen Independent coproporphyrinogen-III oxidase (CPPPGO2), EC 1.3.99.22
   2 S-Adenosyl-L-methionine + Coproporphyrinogen III => 2 CO2 + 2 5'-Deoxyadenosine + 2 L-Methionine + Protoporphyrinogen IX  (cytosol)
   Genes: WP_018690983.1

57. 5'-deoxyadenosine nuclosidase (5DOAN)
   5'-Deoxyadenosine + H2O => 5'-deoxyribose + Adenine  (cytosol)

58. O-Phospho-4-hydroxy-L-threonine:2-oxoglutarate aminotransferase (OHPBAT), EC 2.6.1.52
   L-Glutamate + 2-Oxo-3-hydroxy-4-phosphobutanoate <=> 2-Oxoglutarate + O-Phospho-4-hydroxy-L-threonine  (cytosol)
   Genes: WP_018694492.1

59. 4-Hydroxy-L-threonine synthase (4HTHRS), EC 4.2.3.1
   H2O + O-Phospho-4-hydroxy-L-threonine => 4-Hydroxy-L-threonine + Phosphate  (cytosol)
   Genes: WP_018692100.1

60. 4-Hydroxy-L-threonine kinase (4HTHRK), EC 2.7.1
   4-Hydroxy-L-threonine + ATP => ADP + H+ + O-Phospho-4-hydroxy-L-threonine  (cytosol)
   Genes: WP_018692101.1

61. S-adenosylmethione:2-demthylmenaquinole methyltransferase (menaquinone 8) (AMMQLT8), EC 2.1.1.163
   2-Demethylmenaquinol 8 + S-Adenosyl-L-methionine => S-Adenosyl-L-homocysteine + H+ + Menaquinol 8  (cytosol)
   Genes: WP_018691301.1 or WP_083938303.1

62. 4-amino-2-methyl-5-phosphomethylpyrimidine synthetase (AMPMS)
   5-amino-1-(5-phospho-D-ribosyl)imidazole + H2O => 4-Amino-2-methyl-5-phosphomethylpyrimidine + 2 Formate + 4 H+  (cytosol)
   Genes: WP_018694307.1

63. Phosphomethylpyrimidine kinase (PMPK), EC 2.7.4.7
   4-Amino-2-methyl-5-phosphomethylpyrimidine + ATP => 2-Methyl-4-amino-5-hydroxymethylpyrimidine diphosphate + ADP  (cytosol)

64. 2-Methyl-4-amino-5-hydroxymethylpyrimidine diphosphatase (2MAHMP)
   2-Methyl-4-amino-5-hydroxymethylpyrimidine diphosphate + H2O => 4-Amino-2-methyl-5-phosphomethylpyrimidine + H+ + Phosphate  (cytosol)
   Genes: WP_018692653.1

65. 4-amino-2-methyl-5-phosphomethylpyrimidine synthetase (AMPMS2)
   5-amino-1-(5-phospho-D-ribosyl)imidazole + H2O + NAD+ => 4-Amino-2-methyl-5-phosphomethylpyrimidine + 2 Formate + 3 H+ + NADH  (cytosol)
   Genes: WP_018694307.1

66. Aspartate 1-decarboxylase (ASP1DC), EC 4.1.1.15
   L-Aspartate + H+ => Beta-Alanine + CO2  (cytosol)
   Genes: WP_018691578.1 or WP_018692354.1 or WP_018693829.1

67. Pantothenate synthase (PANTS), EC 6.3.2.1
   Beta-Alanine + ATP + (R)-Pantoate => AMP + H+ + (R)-Pantothenate + Diphosphate  (cytosol)
   Genes: WP_018692041.1

68. Pantothenate kinase (PNTK), EC 2.7.1.33
   ATP + (R)-Pantothenate => D-4'-Phosphopantothenate + ADP + H+  (cytosol)
   Genes: WP_018694457.1

69. Phosphopantothenate-cysteine ligase (PPNCL2), EC 6.3.2.5
   D-4'-Phosphopantothenate + CTP + L-Cysteine => N-((R)-4-Phosphopantothenoyl)-L-cysteine + CMP + H+ + Diphosphate  (cytosol)
   Genes: WP_018691946.1 or WP_018692146.1

70. Phosphopantothenoylcysteine decarboxylase (PPCDC), EC 4.1.1.36
   N-((R)-4-Phosphopantothenoyl)-L-cysteine + H+ => CO2 + Pantetheine 4'-phosphate  (cytosol)
   Genes: WP_018691946.1 or WP_018692146.1

71. Pantetheine-phosphate adenylyltransferase (PTPATi), EC 2.7.7.3
   ATP + H+ + Pantetheine 4'-phosphate => Dephospho-CoA + Diphosphate  (cytosol)
   Genes: WP_018691544.1

72. Dephospho-CoA kinase (DPCOAK), EC 2.7.1.24
   ATP + Dephospho-CoA => ADP + CoA + H+  (cytosol)
   Genes: WP_018692082.1

73. L-aspartate oxidase (ASPO3)
   L-Aspartate + Ubiquinone-8 => H+ + Iminoaspartate + Ubiquinol-8  (cytosol)
   Genes: WP_018693156.1

74. L-aspartate oxidase (ASPO5), EC 1.5.99
   L-Aspartate + Fumarate => H+ + Iminoaspartate + Succinate  (cytosol)
   Genes: WP_018693156.1

75. L-aspartate oxidase (ASPO6), EC 1.4.3.16
   L-Aspartate + O2 => H+ + Hydrogen peroxide + Iminoaspartate  (cytosol)
   Genes: WP_018693156.1

76. Biotin synthase (ala-L producing) (BTS2)
   L-Cysteine + Dethiobiotin => L-Alanine + Biotin + 2 H+  (cytosol)
   Genes: WP_018693642.1

77. Biotin synthase (BTS3r), EC 2.8.1.6
   Dethiobiotin + 2 Sulfur <=> Biotin + Hydrogen sulfide  (cytosol)

78. Biotin synthase (BTS4), EC 2.8.1.6
   S-Adenosyl-L-methionine + Dethiobiotin + Sulfur => Biotin + 5'-Deoxyadenosine + H+ + L-Methionine  (cytosol)
   Genes: WP_018693642.1

79. Chorismate pyruvate lyase (CHRPL), EC 4.1.3.40
   Chorismate => 4-Hydroxybenzoate + Pyruvate  (cytosol)
   Genes: WP_026317833.1

80. 3,4-Dihydroxy-2-butanone-4-phosphate synthase (DB4PS), EC 4.1.99.12
   D-Ribulose 5-phosphate => 3,4-dihydroxy-2-butanone 4-phosphate + Formate + H+  (cytosol)
   Genes: WP_018691686.1 or WP_018694037.1

81. Riboflavin synthase (RBFSa), EC 2.5.1.78
   4-(1-D-Ribitylamino)-5-aminouracil + 3,4-dihydroxy-2-butanone 4-phosphate => 6,7-Dimethyl-8-(1-D-ribityl)lumazine + 2 H2O + Phosphate  (cytosol)
   Genes: WP_018694038.1

82. Riboflavin synthase (RBFSb), EC 2.5.1.9
   2 6,7-Dimethyl-8-(1-D-ribityl)lumazine => 4-(1-D-Ribitylamino)-5-aminouracil + Riboflavin  (cytosol)
   Genes: WP_018694036.1 or WP_018694038.1

83. Flavin reductase (FLVR), EC 1.5.1.41
   H+ + NADPH + Riboflavin => NADP+ + Reduced riboflavin  (cytosol)
   Genes: WP_018691263.1 or (WP_018691423.1 and WP_018691424.1)

84. Flavin reductase (NAD) (FLVRx), EC 1.5.1.41
   H+ + NADH + Riboflavin => NAD+ + Reduced riboflavin  (cytosol)
   Genes: WP_018691263.1

85. Riboflavin kinase (RBFK), EC 2.7.1.26
   ATP + Riboflavin => ADP + FMN + H+  (cytosol)
   Genes: WP_018692893.1

86. FMN adenylyltransferase (FMNAT), EC 2.7.7.2
   ATP + FMN + H+ => FAD + Diphosphate  (cytosol)
   Genes: WP_018692893.1

87. FMN reductase (FMNRx), EC 1.5.1.42
   FMN + H+ + NADH => Reduced FMN + NAD+  (cytosol)
   Genes: WP_018690901.1 or WP_018691263.1 or WP_040440449.1

88. FMN reductase (FMNRx2), EC 1.5.1.39
   FMN + H+ + NADPH => Reduced FMN + NADP+  (cytosol)
   Genes: WP_018690901.1 or WP_018691263.1 or (WP_018691423.1 and WP_018691424.1)

89. 1,4-dihydroxy-2-napthoyl-CoA synthase (DHNCOAS)
   H+ + O-Succinylbenzoyl-CoA => 1,4-dihydroxy-2-napthoyl-CoA + H2O  (cytosol)

90. 1,4-dihydroxy-2-napthoyl-CoA thioesterase (DHNCOAT)
   1,4-dihydroxy-2-napthoyl-CoA + H2O => CoA + 1,4-Dihydroxy-2-naphthoate + H+  (cytosol)
   Genes: WP_051090569.1

91. Erythrose 4-phosphate dehydrogenase (E4PD), EC 1.2.1.72
   D-Erythrose 4-phosphate + H2O + NAD+ <=> 4-Phospho-D-erythronate + 2 H+ + NADH  (cytosol)
   Genes: WP_026318021.1

92. Erythronate 4-phosphate (4per) dehydrogenase (PERD), EC 1.1.1.290
   4-Phospho-D-erythronate + NAD+ <=> H+ + NADH + 2-Oxo-3-hydroxy-4-phosphobutanoate  (cytosol)
   Genes: WP_018690562.1

93. FAD reductase (FADRx), EC 1.5.1.45
   FAD + H+ + NADH => FADH2 + NAD+  (cytosol)
   Genes: WP_018691263.1

94. FAD reductase (FADRx2), EC 1.5.1.45
   FAD + H+ + NADPH => FADH2 + NADP+  (cytosol)
   Genes: WP_018691423.1 and WP_018691424.1

95. Fe(III) reduction (FE3Ri)
   FADH2 + 2 Fe3+ => FAD + 2 Fe2+ + 2 H+  (cytosol)
   Genes: WP_018691263.1

96. ISC [2Fe-2S] Synthesis II (I2FE2SS2)
   FADH2 + 2 Fe2+ + 2 IscS with bound sulfur + IscU with bound [2Fe-2S] cluster => FAD + 6 H+ + 2 IscS sulfur acceptor protein + IscU with two bound [2Fe-2S] clusters  (cytosol)
   Genes: WP_018691287.1 and WP_018692987.1 and WP_026317935.1

97. ISC Cysteine desulfuration (ICYSDS)
   L-Cysteine + IscS sulfur acceptor protein => L-Alanine + IscS with bound sulfur  (cytosol)
   Genes: WP_018692180.1 or WP_026317935.1

98. ISC [2Fe-2S] regeneration (I2FE2SR)
   [2Fe-1S] desulfurated iron-sulfur cluster + IscS with bound sulfur + IscU scaffold protein => 4 H+ + IscS sulfur acceptor protein + IscU with bound [2Fe-2S] cluster  (cytosol)
   Genes: WP_018692987.1 and WP_026317935.1

99. ISC [2Fe-2S] Transfer (I2FE2ST)
   4 H+ + IscU with bound [2Fe-2S] cluster => [2Fe-2S] iron-sulfur cluster + IscU scaffold protein  (cytosol)
   Genes: WP_018692986.1 and WP_018692987.1

100. Biotin synthase (BTS5)
   [2Fe-2S] iron-sulfur cluster + S-Adenosyl-L-methionine + Dethiobiotin => [2Fe-1S] desulfurated iron-sulfur cluster + Biotin + 5'-Deoxyadenosine + H+ + L-Methionine  (cytosol)
   Genes: WP_018693642.1

101. ISC [4Fe-4S] Reduction (I4FE4SR)
   FADH2 + 2 H+ + IscU with two bound [2Fe-2S] clusters => FAD + IscU with bound [4Fe-4S] cluster  (cytosol)
   Genes: WP_018692987.1

102. ISC [4Fe-4S] Transfer (I4FE4ST)
   4 H+ + IscU with bound [4Fe-4S] cluster => [4Fe-4S] iron-sulfur cluster + IscU scaffold protein  (cytosol)
   Genes: WP_018692986.1 and WP_018692987.1

103. Lipoate synthase (LIPOS)
   [4Fe-4S] iron-sulfur cluster + 2 S-Adenosyl-L-methionine + H+ + NAD+ + Octanoate (protein bound) => [2Fe-2S] iron-sulfur cluster + 2 5'-Deoxyadenosine + 2 Fe2+ + Lipoate (protein bound) + 2 L-Methionine + NADH  (cytosol)
   Genes: WP_018690966.1

104. GDP diphosphokinase (GDPDPK), EC 2.7.6.5
   ATP + GDP => AMP + H+ + Guanosine 3',5'-bis(diphosphate)  (cytosol)
   Genes: WP_018692380.1 or WP_026317770.1

105. Guanosine-3',5'-bis(diphosphate) 3'-diphosphatase (PPGPPDP), EC 3.1.7.2
   H2O + Guanosine 3',5'-bis(diphosphate) => GDP + Diphosphate  (cytosol)
   Genes: WP_026317770.1

106. Glutathione hydralase (periplasmic) (GTHRDHpp), EC 3.4.19, 3.4.19.13
   Reduced glutathione + H2O => Cys-Gly + L-Glutamate  (periplasm)
   Genes: WP_018691852.1

107. GTP cyclohydrolase I (GTPCI), EC 3.5.4.16
   GTP + H2O => 2-Amino-4-hydroxy-6-(erythro-1,2,3-trihydroxypropyl)dihydropteridine triphosphate + Formate + H+  (cytosol)
   Genes: WP_018692847.1

108. Dihydroneopterin triphosphate pyrophosphatase (DNTPPA), EC 3.6.1.67
   2-Amino-4-hydroxy-6-(erythro-1,2,3-trihydroxypropyl)dihydropteridine triphosphate + H2O => Dihydroneopterin monophosphate + H+ + Diphosphate  (cytosol)
   Genes: WP_018690810.1 or WP_018692875.1 or WP_018693499.1 or WP_018693834.1

109. Dihydroneopterin monophosphate dephosphorylase (DNMPPA), EC 3.6.1.-
   Dihydroneopterin monophosphate + H2O => Dihydroneopterin + Phosphate  (cytosol)
   Genes: WP_018690810.1 or WP_018692875.1 or WP_018693834.1

110. Dihydroneopterin aldolase reversible (DHNPA2r), EC 4.1.2.25
   Dihydroneopterin <=> 6-hydroxymethyl dihydropterin + Glycolaldehyde  (cytosol)

111. 6-hydroxymethyl-dihydropterin pyrophosphokinase (HPPK2), EC 2.7.6.3
   6-hydroxymethyl dihydropterin + ATP => 6-hydroxymethyl-dihydropterin pyrophosphate + AMP + H+  (cytosol)
   Genes: WP_018692039.1 or WP_018692741.1

112. GTP cyclohydrolase II (25drapp) (GTPCII2), EC 3.5.4.25
   GTP + 3 H2O => 2,5-Diamino-6-(ribosylamino)-4-(3H)-pyrimidinone 5'-phosphate + Formate + 2 H+ + Diphosphate  (cytosol)
   Genes: WP_018691686.1 or WP_018692667.1

113. Diaminohydroxyphosphoribosylaminopryrimidine deaminase (25drapp) (DHPPDA2), EC 3.5.4.26
   2,5-Diamino-6-(ribosylamino)-4-(3H)-pyrimidinone 5'-phosphate + H+ + H2O => 5-Amino-6-(5'-phosphoribosylamino)uracil + Ammonium  (cytosol)
   Genes: WP_018694035.1

114. 5-amino-6-(5-phosphoribosylamino)uracil reductase (APRAUR), EC 1.1.1.193
   5-Amino-6-(5'-phosphoribosylamino)uracil + H+ + NADPH => 5-Amino-6-(5'-phosphoribitylamino)uracil + NADP+  (cytosol)
   Genes: WP_018694035.1

115. Pyrimidine phosphatase (PMDPHT), EC 3.1.3.-
   5-Amino-6-(5'-phosphoribitylamino)uracil + H2O => 4-(1-D-Ribitylamino)-5-aminouracil + Phosphate  (cytosol)
   Genes: WP_018692843.1

116. GTP diphosphokinase (GTPDPK), EC 2.7.6.5
   ATP + GTP => AMP + Guanosine 3'-diphosphate 5'-triphosphate + H+  (cytosol)
   Genes: WP_018692380.1

117. Guanosine 3'-diphosphate 5'-triphosphate 3'-diphosphatase (GDPTPDP), EC 3.1.7.2
   Guanosine 3'-diphosphate 5'-triphosphate + H2O => GTP + Diphosphate  (cytosol)
   Genes: WP_026317770.1

118. Guanosine-5'-triphosphate,3'-diphosphate diphosphatase (GTPDPDP), EC 3.6.1.40
   Guanosine 3'-diphosphate 5'-triphosphate + H2O => H+ + Phosphate + Guanosine 3',5'-bis(diphosphate)  (cytosol)
   Genes: WP_018691258.1 or WP_018694214.1

119. Hydroxymethylpyrimidine kinase (ATP) (HMPK1), EC 2.7.1.49
   4-Amino-5-hydroxymethyl-2-methylpyrimidine + ATP => 4-Amino-2-methyl-5-phosphomethylpyrimidine + ADP + H+  (cytosol)
   Genes: WP_018690548.1

120. Isochorismate synthase (ICHORS), EC 5.4.4.2
   Chorismate <=> Isochorismate  (cytosol)
   Genes: WP_018693716.1

121. Isochorismatase (ICHORT), EC 3.3.2.1
   H2O + Isochorismate => 2,3-Dihydro-2,3-dihydroxybenzoate + Pyruvate  (cytosol)

122. 2,3-dihydro-2,3-dihydroxybenzoate dehydrogenase (DHBD), EC 1.3.1.28
   2,3-Dihydro-2,3-dihydroxybenzoate + NAD+ <=> 2,3-Dihydroxybenzoate + H+ + NADH  (cytosol)
   Genes: WP_018691660.1 or WP_018693272.1

123. 2,3-dihydroxybenzoate adenylate synthase (DHBS), EC 2.7.7.58
   2,3-Dihydroxybenzoate + ATP + H+ => (2,3-Dihydroxybenzoyl)adenylate + Diphosphate  (cytosol)

124. Enterochelin synthase (ENTCS)
   3 (2,3-Dihydroxybenzoyl)adenylate + 3 L-seryl-AMP => 6 AMP + Enterochelin + 9 H+  (cytosol)
   Genes: WP_018690906.1

125. Enterochelin synthase (ENTCS_1)
   3 (2,3-Dihydroxybenzoyl)adenylate + 3 L-seryl-AMP => 6 AMP + Enterochelin + 6 H+  (cytosol)
   Genes: WP_018690906.1

126. Lipoyl(octanoyl) transferase (LIPOCT)
   H+ + Octanoyl-ACP (n-C8:0ACP) => Acyl carrier protein + Octanoate (protein bound)  (cytosol)
   Genes: WP_018690965.1

127. 3-methyl-2-oxobutanoate hydroxymethyltransferase (MOHMT), EC 2.1.2.11
   3-Methyl-2-oxobutanoate + H2O + 5,10-Methylenetetrahydrofolate => 2-Dehydropantoate + 5,6,7,8-Tetrahydrofolate  (cytosol)
   Genes: WP_018692040.1

128. 2-dehydropantoate 2-reductase (DPR), EC 1.1.1.169
   2-Dehydropantoate + H+ + NADPH => NADP+ + (R)-Pantoate  (cytosol)
   Genes: WP_018693421.1 or WP_026318123.1

129. NAD diphosphatase (NADDP), EC 3.6.1.9
   H2O + NAD+ => AMP + 2 H+ + NMN  (cytosol)
   Genes: WP_018690857.1 or WP_018692238.1

130. Nicotinamide-nucleotide adenylyltransferase (NMNAT), EC 2.7.7.18
   ATP + H+ + NMN => NAD+ + Diphosphate  (cytosol)
   Genes: WP_018690957.1 or WP_018692996.1

131. NAD kinase (NADK), EC 2.7.1.23
   ATP + NAD+ => ADP + H+ + NADP+  (cytosol)
   Genes: WP_026317932.1

132. NAD synthase (nh3) (NADS1), EC 6.3.1.5
   ATP + Deamino-NAD+ + Ammonium => AMP + H+ + NAD+ + Diphosphate  (cytosol)
   Genes: WP_026317960.1

133. Nmn hydrolysis (NMNR), EC 3.1.3.5
   H2O + NMN => Phosphate + N Ribosylnicotinamide C11H15N2O5  (extracellular space)
   Genes: WP_018691424.1

134. (L-seryl)adenylate synthase (SERASr)
   ATP + H+ + L-Serine <=> Diphosphate + L-seryl-AMP  (cytosol)
   Genes: WP_018692602.1 or WP_018693859.1

Genes: WP_018692653.1, WP_018692101.1, WP_018692100.1, WP_018693215.1, WP_018693216.1, WP_018692549.1, WP_018693915.1, WP_018694033.1, WP_018691301.1, WP_083938303.1, WP_018692360.1, WP_018694307.1, WP_018694035.1, WP_018691578.1, WP_018692354.1, WP_018693829.1, WP_018693156.1, WP_018693642.1, WP_018690835.1, WP_026317833.1, WP_018694375.1, WP_018690983.1, WP_018691686.1, WP_018694037.1, WP_018691660.1, WP_018693272.1, WP_018692978.1, WP_018694462.1, WP_018691811.1, WP_051090569.1, WP_018692932.1, WP_018691048.1, WP_018692897.1, WP_018694489.1, WP_018690810.1, WP_018692875.1, WP_018693834.1, WP_018693499.1, WP_018692082.1, WP_018693421.1, WP_026318123.1, WP_018691073.1, WP_018691047.1, WP_026318021.1, WP_018690906.1, WP_018691263.1, WP_018691423.1, WP_018691424.1, WP_018693119.1, WP_018690899.1, WP_018692893.1, WP_018690901.1, WP_040440449.1, WP_018691168.1, WP_018692244.1, WP_018693931.1, WP_018692380.1, WP_026317770.1, WP_018691740.1, WP_018690833.1, WP_018692037.1, WP_026317641.1, WP_018693860.1, WP_018691852.1, WP_018693625.1, WP_018692847.1, WP_018692667.1, WP_018691258.1, WP_018694214.1, WP_018692174.1, WP_018691365.1, WP_018691284.1, WP_018690548.1, WP_018692039.1, WP_018692741.1, WP_018692987.1, WP_026317935.1, WP_018691287.1, WP_018692986.1, WP_018693716.1, WP_018692180.1, WP_018690965.1, WP_018690966.1, WP_018693456.1, WP_018693290.1, WP_026317825.1, WP_018692339.1, WP_018692338.1, WP_018692040.1, WP_018690857.1, WP_018692238.1, WP_026317932.1, WP_026317960.1, WP_018690957.1, WP_018692996.1, WP_018692076.1, WP_018692982.1, WP_018694492.1, WP_018691262.1, WP_026317727.1, WP_018692041.1, WP_018690723.1, WP_018692138.1, WP_018692972.1, WP_018693449.1, WP_018690562.1, WP_018692843.1, WP_018694457.1, WP_018691254.1, WP_018691946.1, WP_018692146.1, WP_018690831.1, WP_026317841.1, WP_018691544.1, WP_018691103.1, WP_018694038.1, WP_018694036.1, WP_018692602.1, WP_018693859.1, WP_026317955.1, WP_018691426.1, WP_018694040.1, WP_051090625.1, WP_018693255.1, WP_018694311.1, WP_018691075.1, WP_018691282.1, WP_018691283.1, WP_018692237.1